MapMan bin: RNA biosynthesis > transcriptional regulation > GRF-GIF transcription factor complex > cofactor component GIF
Species: Carica papaya
Database: MapMan bin assignment (PLAZA 5.0)
Identifier: 15.5.50.2
Parent bin: RNA biosynthesis > transcriptional regulation > GRF-GIF transcription factor complex

Genes assigned to this bin (3):
- Cpa.g.c27606.1
- Cpa.g.sc141.17
- Cpa.g.sc162.7
